A KEGG organism pathway
Organism: Notothenia coriiceps (black rockcod) (Eukaryotes > Animals > Fishes > other Teleostei)
The steps and any description are KEGG's general ones. This genome's genes are matched to them by orthology.

Interactions and regulation (reference wiring, genes placed by orthology):
- Key: -> activation, -| inhibition, => induced expression, =| repressed expression, --- binding, -+- dissociation, ..> indirect effect, -/- lost interaction, ... state change.
- cldnk group (cldnk, cldn11a, cldn5a, cldn35, cldn15a, cldn23l, cldn19, cldne, cldnf, cldn8, cldn7a, cldn26, cldn10l2, cldn7b, cldn20, cldni, cldn10a, cldn10e, cldn10d, cldn12, 104960963 [CLDN], 104945655 [CLDN], 104967001 [CLDN], 104967965 [CLDN], 104956035 [CLDN], 104961217 [CLDN], 104954195 [CLDN], 104951216 [CLDN], 104951217 [CLDN], 104951218 [CLDN], 104951219 [CLDN], 104951220 [CLDN], 104951486 [CLDN], 104963021 [CLDN], 104963022 [CLDN], 104963023 [CLDN], 104951772 [CLDN], 104951773 [CLDN], 104951774 [CLDN], 104946218 [CLDN], 104953056 [CLDN], 104952531 [CLDN], 104952534 [CLDN], 104952535 [CLDN], 104952536 [CLDN], 104952538 [CLDN], 104940783 [CLDN], 104963590 [CLDN], 104963591 [CLDN], 104965956 [CLDN], 104949956 [CLDN], 104947506 [CLDN], 104947508 [CLDN], 104940866 [CLDN], 104948916 [CLDN], 104950749 [CLDN], 104944269 [CLDN]) --- cldnk group
- oclna group (oclna, 104966541 [OCLN], 104957385 [OCLN], 104957781 [OCLN]) --- oclna group
- f11r.1 --- f11r.1; the complex of 104946113 [ITGB2] + 104956319 [ITGAL]
- nectin3b --- nectin1b
- 104952662 [CD86] -> 104945512 [CD28]
- 104966627 [ICOSLG] -> 104945512 [CD28]
- vsir -> igsf11
- 104968013 [MHC1]/104959111 [MHC1] -> cd8a/cd8b
- f11r.1 --- jam2b/jam2a; jam3a/104947295 [JAM3]
- jam3a/104947295 [JAM3] --- jam2b/jam2a; jam3a/104947295 [JAM3]
- jam2b/jam2a --- jam2b/jam2a; jam3a/104947295 [JAM3]
- esama/esamb --- esama/esamb
- jam3a/104947295 [JAM3] --- 104946113 [ITGB2]
- cdh2 -> cdh2
- 104956932 [L1CAM] --- ncam1b; 104956932 [L1CAM]
- ncam1b --- ncam1b
- 104943019 [CADM1] --- 104943019 [CADM1]
- nfasca/nfascb --- the complex of cntnap1 + cntn1
- 104958236 [CNTN2] --- the complex of 104963386 [CNTNAP2] + 104958236 [CNTN2]
- nectin1b -> nectin1b
- 104965112 [CDH1] -> 104965112 [CDH1]
- pvrl2 -> cd226
- pecam1a/104956393 [PECAM1] --- pecam1a/104956393 [PECAM1]
- cd99 --- cd99
- the complex of itga9 + itgb1 -> 104950785 [VCAM1]/104943594 [VCAM1]/104967165 [VCAM1]
- 104950785 [VCAM1]/104943594 [VCAM1]/104967165 [VCAM1] --- itga4
- jam2b/jam2a --- the complex of itgb1 + itga4
- the complex of itgb1 + itga4 -> 104950785 [VCAM1]/104943594 [VCAM1]/104967165 [VCAM1]
- lrrc4ca/lrrc4cb -> ntng1a/104953000 [NTNG1]
- lrrc4.2/lrrc4.1 -> 104943762 [NTNG2]
- 104964196 [LRRC4B] -> 104967281 [PTPRF]/104957902 [PTPRF]
- mpz --- mpz
- mag/104961373 [MAG] --- mag/104961373 [MAG]
- 104965112 [CDH1] --- 104965112 [CDH1]
- cdh2 --- cdh2
- 104953944 [ALCAM]/104941017 [ALCAM] --- 104952929 [CD6]
- jam3a/104947295 [JAM3] --- 104946113 [ITGB2]
- nrxn1a/104952680 [NRXN] -> nlgn2 group (nlgn2, nlgn3b, nlgn3a, nlgn4xa, 104963306 [NLGN])
- 104962319 [PTPRS]/104958261 [PTPRS] --- slitrk1 group (slitrk1, slitrk2, slitrk4, slitrk5, slitrk5b, slitrk6)
- ptprd/104968047 [PTPRD] --- slitrk3a/104965947 [SLITRK3]
- pvrl2 --- nectin3b
- the complex of 104946113 [ITGB2] + 104956319 [ITGAL] -> cd226
- pecam1a/104956393 [PECAM1] -> pecam1a/104956393 [PECAM1]
- cntn1 -> nrcama/104959307 [NRCAM]/104957432 [NRCAM]
- ncam1b -> ncam1b
- 104957426 [CADM3] --- 104957426 [CADM3]
- 104966351 [PTPRM] --- 104966351 [PTPRM]
- nfasca/nfascb --- the complex of cntnap1 + cntn1
- ptprc --- 104962003 [CD22]/104953304 [CD22]/104950783 [CD22]
- 104956932 [L1CAM] -> 104956932 [L1CAM]
- 104958236 [CNTN2] --- 104958236 [CNTN2]; 104956932 [L1CAM]
- 104958236 [CNTN2] --- the complex of 104963386 [CNTNAP2] + 104958236 [CNTN2]
- 104955428 [CDH4]/104949831 [CDH4] -> 104955428 [CDH4]/104949831 [CDH4]
- 104954991 [CDH15] --- 104954991 [CDH15]

Genes:
- 104950345: T-lymphocyte surface antigen Ly-9-like [K06449]
- vsir (104956000): platelet receptor Gi24 [K23268]
- igsf11 (104946439): immunoglobulin superfamily member 11 [K06791]
- 104948812: programmed cell death 1 ligand 1-like [K06745]
- 104945512: uncharacterized protein LOC104945512 isoform X1 [K06470]
- 104952662: butyrophilin subfamily 3 member A3-like [K05413]
- 104966627: T-lymphocyte activation antigen CD80-like [K06710]
- 104959137: H-2 class II histocompatibility antigen, A-U alpha chain-like [K06752]
- 104959138: H-2 class II histocompatibility antigen, E-S beta chain-like [K06752]
- 104968013: H-2 class I histocompatibility antigen, L-D alpha chain-like [K06751]
- 104959111: H-2 class I histocompatibility antigen, D-P alpha chain-like [K06751]
- cd8a (104964855): T-cell surface glycoprotein CD8 alpha chain [K06458]
- cd8b (104964854): uncharacterized protein LOC104964854 [K06459]
- 104948664: butyrophilin-like protein 10 isoform X1 [K06746]
- 104953673: CD276 antigen-like [K06746]
- vtcn1 (104944029): V-set domain-containing T-cell activation inhibitor 1-like [K06747]
- cd40 (104958049): tumor necrosis factor receptor superfamily member 5-like isoform X1 [K03160]
- 104947926: tumor necrosis factor receptor superfamily member 5-like [K03160]
- 104953944: CD166 antigen homolog [K06547]
- 104941017: CD166 antigen homolog A-like isoform X1 [K06547]
- 104952929: T-cell differentiation antigen CD6-like [K06456]
- cd226 (104957609): CD226 antigen-like isoform X1 [K06567]
- pvrl2 (104962292): nectin-2 [K06531]
- 104956319: integrin alpha-M-like [K05718]
- 104946113: integrin beta-2-like [K06464]
- 104962003: B-cell receptor CD22-like [K06467]
- 104953304: B-cell receptor CD22-like [K06467]
- 104950783: B-cell receptor CD22-like isoform X1 [K06467]
- ptprc (104966428): receptor-type tyrosine-protein phosphatase C [K06478; EC 3.1.3.48]
- nectin3b (104945496): nectin-3 isoform X1 [K06592]
- 104960963: claudin-1-like [K06087]
- 104945655: claudin-6-like [K06087]
- cldnk (104960321): claudin-4-like [K06087]
- 104967001: claudin-18-like [K06087]
- 104967965: claudin-18-like isoform X1 [K06087]
- 104956035: claudin-14-like [K06087]
- 104961217: claudin-4-like [K06087]
- 104954195: claudin-9-like [K06087]
- 104951216: claudin-4-like [K06087]
- 104951217: claudin-like protein ZF-A89 [K06087]
- 104951218: claudin-4-like [K06087]
- 104951219: claudin-4-like [K06087]
- 104951220: claudin-like protein ZF-A89 [K06087]
- 104951486: claudin-3-like [K06087]
- cldn11a (104955637): claudin-11-like [K06087]
- cldn5a (104951614): claudin-5 [K06087]
- cldn35 (104957832): claudin-4-like [K06087]
- 104963021: claudin-3-like [K06087]
- 104963022: claudin-3-like [K06087]
- 104963023: claudin-4-like [K06087]
- cldn15a (104964981): claudin-15 [K06087]
- 104951772: claudin-4-like [K06087]
- 104951773: claudin-4-like [K06087]
- 104951774: claudin-4-like [K06087]
- 104946218: claudin-22-like [K06087]
- cldn23l (104946793): claudin-23-like [K06087]
- 104953056: claudin-9-like [K06087]
- cldn19 (104957625): claudin-19 isoform X1 [K06087]
- 104952531: claudin-4-like [K06087]
- cldne (104952532): claudin-4-like [K06087]
- cldnf (104952533): claudin-4-like [K06087]
- 104952534: claudin-4-like [K06087]
- 104952535: claudin-4-like [K06087]
- 104952536: claudin-4-like [K06087]
- 104952538: claudin-4-like [K06087]
- 104940783: claudin-11-like [K06087]
- cldn8 (104963589): claudin-8 [K06087]
- 104963590: claudin-8-like [K06087]
- 104963591: claudin-4-like [K06087]
- 104965956: claudin-1-like [K06087]
- 104949956: claudin-10-like [K06087]
- cldn7a (104942886): claudin-7-A [K06087]
- cldn26 (104947832): putative claudin-24 [K06087]
- 104947506: claudin-10-like isoform X1 [K06087]
- cldn10l2 (104947507): claudin-10-like [K06087]
- 104947508: claudin-10-like isoform X1 [K06087]
- 104940866: claudin-20-like [K06087]
- 104948916: putative claudin-24 [K06087]
- cldn7b (104941271): claudin-7 [K06087]
- cldn20 (104950247): claudin-20 [K06087]
- 104950749: claudin-23-like [K06087]
- cldni (104943986): claudin-4-like [K06087]
- 104944269: claudin-15-like [K06087]
- cldn10a (104942176): claudin-10-like [K06087]
- cldn10e (104942187): claudin-10-like [K06087]
- cldn10d (104942197): claudin-10-like [K06087]
- cldn12 (104959146): claudin-12 [K06087]
- 104966541: occludin-like [K06088]
- 104957385: occludin-like [K06088]
- 104957781: occludin-like [K06088]
- oclna (104948062): occludin [K06088]
- f11r.1 (104941020): LOW QUALITY PROTEIN: junctional adhesion molecule A [K06089]
- jam2b (104951935): junctional adhesion molecule B-like [K06735]
- jam2a (104961238): junctional adhesion molecule B isoform X1 [K06735]
- 104947295: junctional adhesion molecule C-like [K06785]
- jam3a (104945308): junctional adhesion molecule C [K06785]
- esama (104951165): endothelial cell-selective adhesion molecule-like [K06787]
- esamb (104945318): LOW QUALITY PROTEIN: endothelial cell-selective adhesion molecule-like [K06787]
- 104956393: platelet endothelial cell adhesion molecule-like [K06471]
- pecam1a (104948540): platelet endothelial cell adhesion molecule-like [K06471]
- cd99 (104951985): CD99 antigen-like isoform X1 [K06520]
- selp (104952280): P-selectin-like isoform X1 [K06496]
- itga4 (104962655): integrin alpha-4 [K06483]
- itgb1 (104965598): integrin beta-1 [K05719]
- itga9 (104967819): integrin alpha-9 [K06585]
- 104950785: B-cell receptor CD22-like [K06527]
- 104943594: B-cell receptor CD22-like [K06527]
- 104967165: B-cell receptor CD22-like [K06527]
- cd34 (104944739): hematopoietic progenitor cell antigen CD34 [K06474]
- glg1a (104944416): Golgi apparatus protein 1 isoform X1 [K06816]
- nectin1b (104944659): nectin-1 [K06081]
- cdh2 (104959304): cadherin-2 [K06736]
- ncam1b (104959954): neural cell adhesion molecule 1 [K06491]
- 104956932: neural cell adhesion molecule L1-like [K06550]
- 104943019: cell adhesion molecule 1-like [K06781]
- 104953000: netrin-G1-like [K07522]
- ntng1a (104954183): netrin-G1 isoform X1 [K07522]
- lrrc4ca (104966679): leucine-rich repeat-containing protein 4C [K07523]
- lrrc4cb (104946080): leucine-rich repeat-containing protein 4C-like [K07523]
- 104943762: filaggrin-2-like isoform X1 [K16359]
- lrrc4.2 (104964231): leucine-rich repeat-containing protein 4-like [K16351]
- lrrc4.1 (104947187): leucine-rich repeat-containing protein 4-like [K16351]
- 104967281: usherin-like [K05695; EC 3.1.3.48]
- 104957902: receptor-type tyrosine-protein phosphatase F-like [K05695; EC 3.1.3.48]
- 104964196: leucine-rich repeat-containing protein 4B-like [K16360]
- sdc2 (104967554): syndecan-2 [K16336]
- sdc2 (104943377): syndecan-2-A-like [K16336]
- sdc3 (104943524): syndecan-3-like [K16337]
- itgb8 (104946981): integrin beta-8-like [K06591]
- itga8 (104968270): integrin alpha-8 [K06584]
- nrxn1a (104951047): neurexin-1a-like [K07377]
- 104952680: neurexin-1-like [K07377]
- 104963306: neuroligin-4, X-linked-like [K07378]
- nlgn2 (104967117): neuroligin-2 [K07378]
- nlgn3b (104954573): neuroligin-3-like isoform X1 [K07378]
- nlgn3a (104952214): neuroligin-3-like [K07378]
- nlgn4xa (104951991): neuroligin-4, X-linked [K07378]
- 104962319: receptor-type tyrosine-protein phosphatase S-like [K06778; EC 3.1.3.48]
- 104958261: receptor-type tyrosine-protein phosphatase delta-like [K06778; EC 3.1.3.48]
- slitrk1 (104955087): SLIT and NTRK-like protein 1 [K25832]
- slitrk2 (104950641): SLIT and NTRK-like protein 2 [K25833]
- slitrk4 (104965671): SLIT and NTRK-like protein 4 [K25835]
- slitrk5 (104945265): SLIT and NTRK-like protein 5 [K25836]
- slitrk5b (104947500): SLIT and NTRK-like protein 5 [K25836]
- slitrk6 (104955300): SLIT and NTRK-like protein 6 [K25837]
- 104968047: receptor-type tyrosine-protein phosphatase delta-like [K06777; EC 3.1.3.48]
- ptprd (104962705): receptor-type tyrosine-protein phosphatase delta isoform X1 [K06777; EC 3.1.3.48]
- slitrk3a (104948154): SLIT and NTRK-like protein 3 [K25834]
- 104965947: SLIT and NTRK-like protein 3 [K25834]
- 104957426: cell adhesion molecule 3-like [K06780]
- 104959307: neuronal cell adhesion molecule-like [K06756]
- 104957432: neuronal cell adhesion molecule-like [K06756]
- nrcama (104946836): neuronal cell adhesion molecule [K06756]
- cntn1 (104962545): contactin-1 [K06759]
- 104966351: receptor-type tyrosine-protein phosphatase mu-like [K05693; EC 3.1.3.48]
- 104958236: contactin-2-like [K06760]
- nfasca (104951829): neurofascin-like [K06757]
- nfascb (104955231): neurofascin-like isoform X1 [K06757]
- cntnap1 (104944058): contactin-associated protein 1 [K07379]
- 104963386: contactin-associated protein-like 2 [K07380]
- mpz (104944814): myelin protein P0 isoform X1 [K06770]
- mag (104962004): myelin-associated glycoprotein isoform X1 [K06771]
- 104961373: sialoadhesin-like isoform X1 [K06771]
- 104965112: B-cadherin-like [K05689]
- 104944126: versican core protein-like isoform X1 [K06793]
- 104944359: integrin alpha-6-like [K06485]
- itga6a (104948258): integrin alpha-6 [K06485]
- 104955428: cadherin-4-like [K06797]
- 104949831: cadherin-4-like [K06797]
- 104954991: LOW QUALITY PROTEIN: cadherin-15-like [K06809]

This pathway is Cell adhesion molecules - Notothenia coriiceps (black rockcod).
KEGG pathway ncc04514
Class: Environmental Information Processing > Signaling molecules and interaction

Cell adhesion molecules (CAMs) are (glyco)proteins expressed on the cell surface and play a critical role in a wide array of biologic processes that include hemostasis, the immune response, inflammation, embryogenesis, and development of neuronal tissue. There are four main groups: the integrin family, the immunoglobulin superfamily, selectins, and cadherins. Membrane proteins that mediate immune cell–cell interactions fall into different categories, namely those involved in antigen recognition, costimulation and cellular adhesion. Furthermore cell-cell adhesions are important for brain morphology and highly coordinated brain functions such as memory and learning. During early development of the nervous system, neurons elongate their axons towards their targets and establish and maintain synapses through formation of cell-cell adhesions. Cell-cell adhesions also underpin axon-axon contacts and link neurons with supporting schwann cells and oligodendrocytes.

Related pathways:
- Adherens junction; Tight junction
